chlorophyll a degradation I

Organism: Zea mays M37W
Source: MaizeGDB_E2P2_M37W E2P2 pathway table (computationally predicted pathway/genome database)

Identifier: PWY-5098
Pathway class: Chlorophyll a Degradation
Evidence in the reference record: computational

Summary (from the reference record of this pathway):
General Information: Chlorophyll degradation, corresponding to the loss of green color, is an integral part of leaf senescence and fruit ripening [PMID 16113212, 15012204, 10767575, 12675736]. Chlorophyll degradation occurs in plastids and is divided into early steps which are common to all plants and lead to the production of a colourless, blue-fluorescing intermediate (primary fluorescent chlorophyll catabolite or pFCC) via the formation of a red chlorophyll catabolite (RCC). The final steps of chlorophyll catabolism are species-specific and involve a diversity of modifications of pFCC before the catabolites are finally stored in the vacuole in the form of NCCs [PMID 15012204, 16448336]. NCCs share a common tetrapyrrolic skeleton with an oxygenolytically opened porphyrin macrocycle, with peripheral, species-specific modification at several side chains within different NCCs. The final conversion of modified FCCs to NCCs is a non-enzymatic reaction catalyzed by the acidic vacuolar pH. Enzymatic steps: One of the first step of chlorophyll degradation is dephytylation, or removal of the phytol moiety of the compound. A substantial portion of this phytol remains esterified with fatty acids and with acetic acid, whilst the rest is photooxidatively converted into various isoprenoid compounds. This step is catalyzed by chlorophyllases which have been described in several plants species (for review see [PMID 16448336]) and acts primarily on chlorophyll a. The second enzyme of the pathway, Mg dechelatase, remains elusive. This enzyme catalyzes the release of Mg2+ from chlorophyllide a in exchange from two protons to form pheophorbide a. Since the purification of the protein has been unsuccessful and has led to the detection of a low-molecular-weight compound rather than a protein, the removal of Mg2+ from chlorophyllide a has been postulated to be performed by a 'Mg-dechelating substance', or MCS. It is uncertain whether MCS represents an active cofactor of Mg-dechelatase. The structure of either Mg-dechelatase or MCS remains to be determined [PMID 16448336]. The next two steps are decisive in the loss of green colour. The ring-opening of, and production of the first identifiable colourless product pFCC from pheophorbide a requires two proteins from gerontoplasts membranes and stroma. Opening of the ring through oxygenolysis of pheophorbide a is catalyzed by the membrane-localized, nonheme iron-containing monooxygenase, pheophorbide a oxygenase (PaO) which yields red bilin RCC. This compound is channeled to RCCR which further reduces it to form pFCC. Both enzymes use reduced ferredoxin as immediate electron donor[PMID 15012204].

Reactions in order:
1. chlorophyll a + H2O => H+ + chlorophyllide a + phytol (EC 3.1.1.14; RXN-7738)
   enzyme: chlorophyllase, encoded by Zm00032ab040620, Zm00032ab049940, Zm00032ab321010
2. chlorophyllide a + 2 H+ => pheophorbide a + Mg2+ (EC 4.99.1.10; RXN-7739)
   no enzyme is linked to this step in the database
3. pheophorbide a + dioxygen + 2 reduced ferredoxin [iron-sulfur] cluster + 2 H+ => epoxypheophorbide a + H2O + 2 oxidized ferredoxin [iron-sulfur] cluster (RXN-17252)
   no enzyme is linked to this step in the database
4. epoxypheophorbide a + H2O => red chlorophyll catabolite (RXN-17253; spontaneous)
5. red chlorophyll catabolite + 2 reduced ferredoxin [iron-sulfur] cluster + 2 H+ => primary fluorescent chlorophyll catabolite + 2 oxidized ferredoxin [iron-sulfur] cluster (EC 1.3.7.12; RXN-7741)
   enzyme: red chlorophyll catabolite reductase, encoded by Zm00032ab028750
6. pheophorbide a + H2O + H+ => pyropheophorbide a + methanol + CO2 (EC 3.1.1.82; 3.1.1.82-RXN)
   enzyme: pheophorbidase, encoded by Zm00032ab179430
   follows step 2

Genes (5): Zm00032ab040620, Zm00032ab049940, Zm00032ab321010, Zm00032ab028750, Zm00032ab179430
